Phenylacetate degradation in Pseudomonas jessenii

Class: Aromatic compound metabolism. Proteins placed by automatic annotation (unreviewed entries).

Member: phenylacetate--CoA ligase (EC 6.2.1.30). Genes: SAMN04490187_5284 (A0A231G3F7)
  2-phenylacetate + ATP + CoA = phenylacetyl-CoA + AMP + diphosphate [RHEA:20956]
